Cell wall organisation > pectin > rhamnogalacturonan II > biosynthesis > 1,3-alpha-D-xylosyltransferase
Zea mays, MapMan bin assignment (PLAZA 5.0)

Identifier: 21.3.3.1.1
Parent bin: Cell wall organisation > pectin > rhamnogalacturonan II > biosynthesis

Genes assigned to this bin (1):
- LOC100276040 (UDP-D-xylose:L-fucose alpha-13-D-xylosyltransferase MGP4)
